Neisseria meningitidis 11-14
============================

Carbohydrate-active enzymes of this genome, by CAZy family (locus or protein name [GenBank protein]).
Taxonomy ID: 487
Lineage: cellular organisms; Bacteria; Pseudomonadati; Pseudomonadota; Betaproteobacteria; Neisseriales; Neisseriaceae; Neisseria
Glycoside Hydrolases (GH) in 9 proteins; GlycosylTransferases (GT) in 21 proteins; Carbohydrate Esterases (CE) in 1 proteins; Carbohydrate-Binding Modules (CBM) in 3 proteins

GH3
  CCD85_00940 [QEN71212.1]
GH23
  CCD85_12135 [QEN73003.1]
  CCD85_06180 [QEN72058.1]
GH23+CBM50+CBM50
  CCD85_05205 [QEN71906.1]
GH65
  CCD85_08440 [QEN72404.1]
GH102
  CCD85_10525 [QEN72752.1]
GH103
  CCD85_05100 [QEN71886.1]
GH108
  CCD85_03785 [QEN71669.1]
GHnc
  CCD85_09215 [QEN72530.1]
GT2
  CCD85_07585 [QEN72265.1]
  CCD85_12250 [QEN73023.1]
GT4
  CCD85_07590 [QEN72266.1]
  CCD85_11550 [QEN73199.1]
  CCD85_09485 [QEN72580.1]
  CCD85_00590 (fragment) [QEN71153.1]
GT4+GT97
  CCD85_10275 [QEN72714.1]
GT9
  CCD85_10760 [QEN72791.1]
  CCD85_06580 [QEN72120.1]
GT19
  CCD85_09625 [QEN72598.1]
GT25
  CCD85_12265 [QEN73026.1]
  CCD85_12255 [QEN73024.1]
GT28
  CCD85_08235 [QEN72375.1]
GT30
  CCD85_10650 [QEN72772.1]
GT51
  CCD85_00670 [QEN71166.1]
  CCD85_08625 [QEN72438.1]
GT52
  CCD85_03175 [QEN71574.1]
GT104
  CCD85_03280 [QEN73092.1]
GT107+GT107
  CCD85_10230 [QEN72706.1]
GT119
  CCD85_08240 [QEN73168.1]
CE11
  CCD85_10635 [QEN72770.1]
CBM50
  CCD85_10125 [QEN72688.1]
CBM50+CBM50
  CCD85_06325 [QEN72079.1]